Organism: Punica granatum
Source: MapMan bin assignment (PLAZA 5.0)

Genes assigned to this bin (1):
- PGR119G1769

MapMan bin: Redox homeostasis > tocopherol biosynthesis > MPBQ-methyltransferase (VTE3)
Identifier: 10.6.4
Parent bin: Redox homeostasis > tocopherol biosynthesis
